A KEGG organism pathway
Organism: Candidatus Nitrosopumilus sediminis (Prokaryotes > Archaea > Nitrososphaerota > Nitrosopumilus)
Genes are placed on KEGG's reference pathway by orthology. The organism may not use every step.

Reaction sequence 1:
1) L-Proline => (S)-1-Pyrroline-5-carboxylate. L-Proline + Quinone <=> (S)-1-Pyrroline-5-carboxylate + Hydroquinone (R01253, EC 1.5.5.2). Catalysed by proline dehydrogenase: NSED_08125.
2) (S)-1-Pyrroline-5-carboxylate <=> L-Glutamate 5-semialdehyde. L-Glutamate 5-semialdehyde <=> (S)-1-Pyrroline-5-carboxylate + H2O (R03314). Non-enzymatic.
3) L-Glutamate 5-semialdehyde => L-Glutamate. L-Glutamate 5-semialdehyde + NADP+ + H2O <=> L-Glutamate + NADPH + H+ (R13148, EC 1.2.1.88). Catalysed by 1-pyrroline-5-carboxylate dehydrogenase: NSED_08130.

Reaction sequence 2 (genes listed for only part of it):
1) L-Arginine => Agmatine. L-Arginine <=> Agmatine + CO2 (R00566, EC 4.1.1.19). Catalysed by arginine decarboxylase: NSED_06595.
2) Agmatine => Putrescine. Agmatine + H2O <=> Putrescine + Urea (R01157, EC 3.5.3.11). Catalysed by agmatinase: NSED_05165, NSED_08135.
3) New starting compound: S-Adenosyl-L-methionine => S-Adenosylmethioninamine. Reaction R00178. No gene is listed for this step.
4) S-Adenosylmethioninamine + Putrescine => Spermidine. Reaction R01920. No gene is listed for this step.

Further reactions:
* Creatinine <=> Creatine. Creatinine + H2O <=> Creatine (R01884, EC 3.5.2.10). Catalysed by creatinine amidohydrolase: NSED_00935.
* N-Methylhydantoin <=> N-Carbamoylsarcosine. ATP + N-Methylhydantoin + 2 H2O <=> ADP + Orthophosphate + N-Carbamoylsarcosine (R03187, EC 3.5.2.14). Catalysed by N-methylhydantoinase A: NSED_05840.
* L-Glutamate 5-semialdehyde => L-Glutamate. L-Glutamate 5-semialdehyde + NAD+ + H2O <=> L-Glutamate + NADH + H+ (R00245, EC 1.2.1.88). Catalysed by 1-pyrroline-5-carboxylate dehydrogenase: NSED_08130.
* (S)-1-Pyrroline-5-carboxylate => L-Glutamate. (S)-1-Pyrroline-5-carboxylate + NAD+ + 2 H2O <=> L-Glutamate + NADH + H+ (R00707, EC 1.2.1.88). Catalysed by 1-pyrroline-5-carboxylate dehydrogenase: NSED_08130.
* L-4-Hydroxyglutamate semialdehyde => L-erythro-4-Hydroxyglutamate. L-erythro-4-Hydroxyglutamate + NADH + H+ <=> L-4-Hydroxyglutamate semialdehyde + NAD+ + H2O (R05051, EC 1.2.1.88). Catalysed by 1-pyrroline-5-carboxylate dehydrogenase: NSED_08130.
* L-erythro-4-Hydroxyglutamate => (4R)-4-Hydroxy-2-oxoglutarate. L-erythro-4-Hydroxyglutamate + 2-Oxoglutarate <=> (4R)-4-Hydroxy-2-oxoglutarate + L-Glutamate (R05052, EC 2.6.1.1). Catalysed by aspartate aminotransferase: NSED_04830, NSED_02765.
* L-1-Pyrroline-3-hydroxy-5-carboxylate => L-erythro-4-Hydroxyglutamate. L-1-Pyrroline-3-hydroxy-5-carboxylate + NAD+ + 2 H2O <=> L-erythro-4-Hydroxyglutamate + NADH + H+ (R04444, EC 1.2.1.88). Catalysed by 1-pyrroline-5-carboxylate dehydrogenase: NSED_08130.
* L-1-Pyrroline-3-hydroxy-5-carboxylate => L-erythro-4-Hydroxyglutamate. L-1-Pyrroline-3-hydroxy-5-carboxylate + NADP+ + 2 H2O <=> L-erythro-4-Hydroxyglutamate + NADPH + H+ (R04445, EC 1.2.1.88). Catalysed by 1-pyrroline-5-carboxylate dehydrogenase: NSED_08130.

This pathway is Arginine and proline metabolism - Candidatus Nitrosopumilus sediminis.
KEGG pathway nir00330
Class: Metabolism > Amino acid metabolism

Modules complete in this genome:
* Proline degradation, proline => glutamate (M00970)
